Path2Models BMID000000141965: Glucosinolate biosynthesis
Organism: Acidiphilium cryptum (strain JF-5)
4 reactions and 3 genes.
The model assigns no subsystems; reactions are grouped by the KEGG pathway of their KEGG reaction, so a group may be only a fragment of its pathway. Arrows are two-way because the pipeline did not curate directions.

1. L-methionine:2-oxo-acid aminotransferase (MNXR18258_i), EC 2.6.1.-, 2.6.1.88
   4-methylthio-2-oxobutanoate + an L-amino acid <-> a 2-oxocarboxylate + L-methionine zwitterion  (intracellular)
   Genes: MetaCyc_GHET_3113_MONOMER

2. L-Valine:2-oxoglutarate aminotransferase (MNXR32586_i), EC 2.6.1.42, 2.6.1.6
   3-methyl-2-oxobutanoate + L-glutamate <-> L-valine zwitterion + 2-oxoglutarate  (intracellular)
   Genes: Acry_0850 or MetaCyc_GHET_862_MONOMER

3. L-Isoleucine:2-oxoglutarate aminotransferase (MNXR31743_i), EC 2.6.1.42, 2.6.1.67
   2-oxoglutarate + L-isoleucine zwitterion <-> (S)-3-methyl-2-oxovalerate + L-glutamate  (intracellular)
   Genes: Acry_0850 or MetaCyc_GHET_862_MONOMER

4. L-Leucine:2-oxoglutarate aminotransferase (MNXR31792_i), EC 2.6.1.42, 2.6.1.6, 2.6.1.67
   4-methyl-2-oxopentanoate + L-glutamate <-> L-leucine zwitterion + 2-oxoglutarate  (intracellular)
   Genes: Acry_0850 or MetaCyc_GHET_862_MONOMER